Pentose phosphate pathway - Citrobacter arsenatis
KEGG pathway cars00030
Organism: Citrobacter arsenatis (Prokaryotes > Bacteria > Enterobacteria > Citrobacter)
Projected from a reference pathway through KEGG orthologs, so not all of it need apply to this organism.
Class: Metabolism > Carbohydrate metabolism

The pentose phosphate pathway is a process of glucose turnover that produces NADPH as reducing equivalents and pentoses as essential parts of nucleotides. There are two different phases in the pathway. One is irreversible oxidative phase in which glucose-6P is converted to ribulose-5P by oxidative decarboxylation, and NADPH is generated. The other is reversible non-oxidative phase in which phosphorylated sugars are interconverted to generate xylulose-5P, ribulose-5P, and ribose-5P. Phosphoribosyl pyrophosphate (PRPP) formed from ribose-5P is an activated compound used in the biosynthesis of histidine and purine/pyrimidine nucleotides. This pathway map also shows the Entner-Doudoroff pathway where 6-P-gluconate is dehydrated and then cleaved into pyruvate and glyceraldehyde-3P.

Pentose phosphate pathway (Pentose phosphate cycle) (module M00004, complete in this genome):
(1) beta-D-Glucose 6-phosphate => D-Glucono-1,5-lactone 6-phosphate. beta-D-Glucose 6-phosphate + NADP+ <=> D-Glucono-1,5-lactone 6-phosphate + NADPH + H+ (R02736, EC 1.1.1.363, 1.1.1.49). Catalysed by glucose-6-phosphate 1-dehydrogenase: zwf (E1B03_15955). Alternatively: beta-D-Glucose 6-phosphate + NAD+ <=> D-Glucono-1,5-lactone 6-phosphate + NADH + H+ (R10907, EC 1.1.1.363). Catalysed by glucose-6-phosphate 1-dehydrogenase: zwf.
(2) D-Glucono-1,5-lactone 6-phosphate => 6-Phospho-D-gluconate. D-Glucono-1,5-lactone 6-phosphate + H2O <=> 6-Phospho-D-gluconate (R02035, EC 3.1.1.31). Catalysed by 6-phosphogluconolactonase: E1B03_09000.
(3) 6-Phospho-D-gluconate => D-Ribulose 5-phosphate. 6-Phospho-D-gluconate + NADP+ <=> D-Ribulose 5-phosphate + CO2 + NADPH + H+ (R01528, EC 1.1.1.44). Catalysed by 6-phosphogluconate dehydrogenase: gndA (E1B03_16940). Alternatively: 6-Phospho-D-gluconate + NAD+ <=> D-Ribulose 5-phosphate + CO2 + NADH + H+ (R10221, EC 1.1.1.343). Catalysed by 6-phosphogluconate dehydrogenase: gndA.
(4) D-Ribulose 5-phosphate <=> D-Xylulose 5-phosphate (R01529, EC 5.1.3.1). Catalysed by ribulose-phosphate 3-epimerase: E1B03_24410.
(5) From the product of step 3: D-Ribulose 5-phosphate <=> D-Ribose 5-phosphate. D-Ribose 5-phosphate <=> D-Ribulose 5-phosphate (R01056, EC 5.3.1.6). Catalysed by ribose 5-phosphate isomerase A: rpiA (E1B03_21840).
(6) D-Ribose 5-phosphate + D-Xylulose 5-phosphate <=> Sedoheptulose 7-phosphate + D-Glyceraldehyde 3-phosphate. Sedoheptulose 7-phosphate + D-Glyceraldehyde 3-phosphate <=> D-Ribose 5-phosphate + D-Xylulose 5-phosphate (R01641, EC 2.2.1.1). Catalysed by transketolase: tkt (E1B03_19285), tkt (E1B03_21930).
(7) Sedoheptulose 7-phosphate + D-Glyceraldehyde 3-phosphate <=> D-Erythrose 4-phosphate + D-Fructose 6-phosphate (R08575, EC 2.2.1.2). Catalysed by transaldolase: tal (E1B03_04570).
(8) D-Erythrose 4-phosphate + D-Xylulose 5-phosphate <=> D-Fructose 6-phosphate + D-Glyceraldehyde 3-phosphate. D-Fructose 6-phosphate + D-Glyceraldehyde 3-phosphate <=> D-Erythrose 4-phosphate + D-Xylulose 5-phosphate (R01067, EC 2.2.1.1). Catalysed by transketolase: tkt.
(9) D-Fructose 6-phosphate <=> alpha-D-Glucose 6-phosphate. alpha-D-Glucose 6-phosphate <=> D-Fructose 6-phosphate (R13199, EC 5.3.1.9). Catalysed by glucose-6-phosphate isomerase: E1B03_02585; glucose-6-phosphate isomerase, archaeal: E1B03_04660, E1B03_04665.
(10) alpha-D-Glucose 6-phosphate <=> beta-D-Glucose 6-phosphate (R02739, EC 5.3.1.9). Catalysed by glucose-6-phosphate isomerase: E1B03_02585; glucose-6-phosphate isomerase, archaeal: E1B03_04660, E1B03_04665.

Entner-Doudoroff pathway, glucose-6P => glyceraldehyde-3P + pyruvate (module M00008, complete in this genome):
(1) beta-D-Glucose 6-phosphate => D-Glucono-1,5-lactone 6-phosphate. Reaction R02736 (zwf), as in step 1 of module M00004.
(2) D-Glucono-1,5-lactone 6-phosphate => 6-Phospho-D-gluconate. Reaction R02035 (E1B03_09000), as in step 2 of module M00004.
(3) 6-Phospho-D-gluconate => 2-Dehydro-3-deoxy-6-phospho-D-gluconate. 6-Phospho-D-gluconate <=> 2-Dehydro-3-deoxy-6-phospho-D-gluconate + H2O (R02036, EC 4.2.1.12). Catalysed by phosphogluconate dehydratase: edd (E1B03_15950).
(4) 2-Dehydro-3-deoxy-6-phospho-D-gluconate <=> D-Glyceraldehyde 3-phosphate + Pyruvate (R05605, EC 4.1.2.14). Catalysed by 2-dehydro-3-deoxyphosphogluconate aldolase / (4S)-4-hydroxy-2-oxoglutarate aldolase: E1B03_15945; 2-dehydro-3-deoxy-phosphogluconate aldolase: E1B03_25875.

Formaldehyde assimilation, ribulose monophosphate pathway (module M00345, partly present):
(1) D-Ribulose 5-phosphate + Formaldehyde <=> D-arabino-Hex-3-ulose 6-phosphate. Reaction R05338. No gene is listed for this step.
(2) D-arabino-Hex-3-ulose 6-phosphate <=> D-Fructose 6-phosphate. Reaction R05339. No gene is listed for this step.
(3) D-Fructose 6-phosphate => D-Fructose 1,6-bisphosphate. ATP + D-Fructose 6-phosphate <=> ADP + D-Fructose 1,6-bisphosphate (R00756, EC 2.7.1.11). Catalysed by 6-phosphofructokinase 1: pfkA (E1B03_01970); 6-phosphofructokinase 2: pfkB (E1B03_11890).
(4) D-Fructose 1,6-bisphosphate <=> D-Glyceraldehyde 3-phosphate. D-Fructose 1,6-bisphosphate <=> Glycerone phosphate + D-Glyceraldehyde 3-phosphate (R01068, EC 4.1.2.13). Catalysed by fructose-bisphosphate aldolase, class II: E1B03_02895, fbaA (E1B03_21890), E1B03_25745, E1B03_25750; fructose-bisphosphate aldolase, class I: fbaB (E1B03_17335).

Further reactions:
  D-Ribose 5-phosphate <=> 5-Phospho-alpha-D-ribose 1-diphosphate. ATP + D-Ribose 5-phosphate <=> AMP + 5-Phospho-alpha-D-ribose 1-diphosphate (R01049, EC 2.7.6.1). Catalysed by ribose-phosphate pyrophosphokinase: E1B03_14955, E1B03_24300.
  2-Dehydro-3-deoxy-D-gluconate => 2-Dehydro-3-deoxy-6-phospho-D-gluconate. ATP + 2-Dehydro-3-deoxy-D-gluconate <=> ADP + 2-Dehydro-3-deoxy-6-phospho-D-gluconate (R01541, EC 2.7.1.45). Catalysed by 2-dehydro-3-deoxygluconokinase: E1B03_25100, E1B03_25225.
  D-Fructose 1,6-bisphosphate => D-Fructose 6-phosphate. D-Fructose 1,6-bisphosphate + H2O <=> D-Fructose 6-phosphate + Orthophosphate (R00762, EC 3.1.3.11). Catalysed by fructose-1,6-bisphosphatase II: glpX (E1B03_02010); fructose-1,6-bisphosphatase I: E1B03_03735.
  alpha-D-Glucose 6-phosphate <=> beta-D-Fructose 6-phosphate (R02740, EC 5.3.1.9). Catalysed by glucose-6-phosphate isomerase: E1B03_02585; glucose-6-phosphate isomerase, archaeal: E1B03_04660, E1B03_04665.
  D-Gluconic acid => 6-Phospho-D-gluconate. ATP + D-Gluconic acid <=> ADP + 6-Phospho-D-gluconate (R01737, EC 2.7.1.12). Catalysed by gluconokinase: idnK (E1B03_03975), gntK (E1B03_24645).
  D-Gluconic acid <=> 2-Keto-D-gluconic acid. D-Gluconic acid + NADP+ <=> 2-Keto-D-gluconic acid + NADPH + H+ (R01739, EC 1.1.1.215). Catalysed by glyoxylate/hydroxypyruvate/2-ketogluconate reductase: ghrB (E1B03_25235).
  D-Ribose <=> D-Ribose 5-phosphate. ATP + D-Ribose <=> ADP + D-Ribose 5-phosphate (R01051, EC 2.7.1.15). Catalysed by ribokinase: rbsK (E1B03_01160).
  alpha-D-Ribose 1-phosphate <=> D-Ribose 5-phosphate (R01057, EC 5.4.2.2, 5.4.2.7). Catalysed by phosphoglucomutase: E1B03_08580; phosphopentomutase: deoB (E1B03_04435).
  2-Deoxy-D-ribose 1-phosphate <=> 2-Deoxy-D-ribose 5-phosphate (R02749, EC 5.4.2.7). Catalysed by phosphopentomutase: deoB.
  2-Deoxy-D-ribose 5-phosphate <=> D-Glyceraldehyde 3-phosphate. 2-Deoxy-D-ribose 5-phosphate <=> D-Glyceraldehyde 3-phosphate + Acetaldehyde (R01066, EC 4.1.2.4). Catalysed by deoxyribose-phosphate aldolase: deoC (E1B03_04425).
  Deoxyribose <=> 2-Deoxy-D-ribose 5-phosphate. 2-Deoxy-D-ribose 5-phosphate + ADP <=> Deoxyribose + ATP (R02750, EC 2.7.1.15). Catalysed by ribokinase: rbsK.
  D-Glucose => D-Glucono-1,5-lactone. D-Glucose + Ubiquinone <=> D-Glucono-1,5-lactone + Ubiquinol (R06620, EC 1.1.5.2). Catalysed by quinoprotein glucose dehydrogenase: E1B03_05165.
  D-Ribose 1,5-bisphosphate => 5-Phospho-alpha-D-ribose 1-diphosphate. D-Ribose 1,5-bisphosphate + ATP <=> 5-Phospho-alpha-D-ribose 1-diphosphate + ADP (R06836, EC 2.7.4.23). Catalysed by ribose 1,5-bisphosphokinase: phnN (E1B03_02985).
  2-Amino-2-deoxy-D-gluconate => D-Glucosaminate-6-phosphate. 2-Amino-2-deoxy-D-gluconate + Protein N(pi)-phospho-L-histidine <=> D-Glucosaminate-6-phosphate + Protein histidine (R10407, EC 2.7.1.203). Catalysed by D-glucosaminate PTS system EIIA component: E1B03_25900; D-glucosaminate PTS system EIIB component: E1B03_25895.
  D-Glucosaminate-6-phosphate => 2-Dehydro-3-deoxy-6-phospho-D-gluconate. D-Glucosaminate-6-phosphate <=> 2-Dehydro-3-deoxy-6-phospho-D-gluconate + Ammonia (R10408, EC 4.3.1.29). Catalysed by D-glucosaminate-6-phosphate ammonia-lyase: dgaE (E1B03_25880).

Modules complete in this genome:
  Glucuronate degradation, glucuronate => pyruvate + glyceraldehyde-3P (M00061)
  Pentose phosphate pathway (Pentose phosphate cycle) (M00004)
  PRPP biosynthesis, ribose-5P => PRPP (M00005)
  Pentose phosphate pathway, oxidative phase, glucose-6P => ribulose-5P (M00006)
  Pentose phosphate pathway, non-oxidative phase, fructose-6P => ribose-5P (M00007)
  Entner-Doudoroff pathway, glucose-6P => glyceraldehyde-3P + pyruvate (M00008)
  Galacturonate degradation, bacteria, galacturonate => pyruvate + glyceraldehyde-3P (M00631)
